L-histidine biosynthesis in Prauserella marina

Class: Amino-acid biosynthesis. Proteins placed by automatic annotation (unreviewed entries).

Sub-pathway: L-histidine from 5-phospho-alpha-D-ribose 1-diphosphate
Step 1 of 9: ATP phosphoribosyltransferase (EC 2.4.2.17). Genes: hisG (SAMN05421630_105446, A0A222VRA3)
  1-(5-phospho-beta-D-ribosyl)-ATP + diphosphate = 5-phospho-alpha-D-ribose 1-diphosphate + ATP [RHEA:18473]
Step 2 of 9: phosphoribosyl-ATP diphosphatase (EC 3.6.1.31). Genes: hisE (SAMN05421630_105447, A0A222VRS0)
  1-(5-phospho-beta-D-ribosyl)-ATP + H2O = 1-(5-phospho-beta-D-ribosyl)-5'-AMP + diphosphate + H(+) [RHEA:22828]
Step 3 of 9: phosphoribosyl-AMP cyclohydrolase (EC 3.5.4.19); phosphoribosyl-ATP diphosphatase (EC 3.6.1.31). Genes: hisI (SAMN05421630_107372, A0A222VUP7)
  1-(5-phospho-beta-D-ribosyl)-5'-AMP + H2O = 1-(5-phospho-beta-D-ribosyl)-5-[(5-phospho-beta-D-ribosylamino)methylideneamino]imidazole-4-carboxamide [RHEA:20049]
  1-(5-phospho-beta-D-ribosyl)-ATP + H2O = 1-(5-phospho-beta-D-ribosyl)-5'-AMP + diphosphate + H(+) [RHEA:22828]
Step 4 of 9: 1-(5-phosphoribosyl)-5-[(5-phosphoribosylamino)methylideneamino]imidazole-4-carboxamide isomerase (EC 5.3.1.16). Genes: hisA (SAMN05421630_107367, A0A222VUF7)
  1-(5-phospho-beta-D-ribosyl)-5-[(5-phospho-beta-D-ribosylamino)methylideneamino]imidazole-4-carboxamide = 5-[(5-phospho-1-deoxy-D-ribulos-1-ylimino)methylamino]-1-(5-phospho-beta-D-ribosyl)imidazole-4-carboxamide [RHEA:15469]
Step 5 of 9: imidazole glycerol-phosphate synthase (EC 4.3.2.10). Genes: hisF (SAMN05421630_107371, A0A222VUZ4)
  5-[(5-phospho-1-deoxy-D-ribulos-1-ylimino)methylamino]-1-(5-phospho-beta-D-ribosyl)imidazole-4-carboxamide + L-glutamine = D-erythro-1-(imidazol-4-yl)glycerol 3-phosphate + 5-amino-1-(5-phospho-beta-D-ribosyl)imidazole-4-carboxamide + L-glutamate + H(+) [RHEA:24793]
Step 5 of 9: imidazole glycerol-phosphate synthase (EC 4.3.2.10); glutaminase (EC 3.5.1.2). Genes: hisH (SAMN05421630_107366, A0A1G6TYS4)
  5-[(5-phospho-1-deoxy-D-ribulos-1-ylimino)methylamino]-1-(5-phospho-beta-D-ribosyl)imidazole-4-carboxamide + L-glutamine = D-erythro-1-(imidazol-4-yl)glycerol 3-phosphate + 5-amino-1-(5-phospho-beta-D-ribosyl)imidazole-4-carboxamide + L-glutamate + H(+) [RHEA:24793]
  L-glutamine + H2O = L-glutamate + NH4(+) [RHEA:15889]
Step 6 of 9: imidazoleglycerol-phosphate dehydratase (EC 4.2.1.19). Genes: hisB (SAMN05421630_102620, A0A222VLY8)
  D-erythro-1-(imidazol-4-yl)glycerol 3-phosphate = 3-(imidazol-4-yl)-2-oxopropyl phosphate + H2O [RHEA:11040]
Step 7 of 9: histidinol-phosphate transaminase (EC 2.6.1.9). Genes: hisC (SAMN05421630_102619, A0A222VLZ1)
  L-histidinol phosphate + 2-oxoglutarate = 3-(imidazol-4-yl)-2-oxopropyl phosphate + L-glutamate [RHEA:23744]
Step 8 of 9: histidinol-phosphatase (EC 3.1.3.15). Genes: SAMN05421630_114141 (A0A222VKG9)
  L-histidinol phosphate + H2O = L-histidinol + phosphate [RHEA:14465]
Step 9 of 9: histidinol dehydrogenase (EC 1.1.1.23). Genes: hisD (SAMN05421630_102618, A0A222VM34)
  L-histidinol + 2 NAD(+) + H2O = L-histidine + 2 NADH + 3 H(+) [RHEA:20641]

Not placed at a step:
Other members. Genes: SAMN05421630_113163 (A0A222VT91)
